Lipoprotein biosynthesis (N-acyl transfer) in Bartonella tamiae Th239

Class: Protein modification. Proteins placed by automatic annotation (unreviewed entries).

Member: apolipoprotein N-acyltransferase (EC 2.3.1.269). Genes: lnt (ME5_00586, J0R6B4)
  N-terminal S-1,2-diacyl-sn-glyceryl-L-cysteinyl-[lipoprotein] + a glycerophospholipid = N-acyl-S-1,2-diacyl-sn-glyceryl-L-cysteinyl-[lipoprotein] + a 2-acyl-sn-glycero-3-phospholipid + H(+) [RHEA:48228]
